Translation factors in Phreatobacter cathodiphilus S-12

Genome GCF_003008515.1 (Alphaproteobacteria); 11 of 21 orthologous groups present.

- TufA, Translation elongation factor EF-Tu, a GTPase (COG0050): C6569_RS06050 (WP_106747996.1, 396 aa)
- Pth, Peptidyl-tRNA hydrolase (COG0193; EC 3.1.1.29): C6569_RS11655 (WP_106749009.1, 207 aa)
- PrfA, Protein chain release factor RF1 (COG0216): C6569_RS20115 (WP_106750534.1, 358 aa)
- Efp, Translation elongation factor P (EF-P)/translation initiation factor 5A (eIF-5A) (COG0231): C6569_RS13700 (WP_106749380.1, 189 aa)
- Tsf, Translation elongation factor EF-Ts (COG0264): C6569_RS07855 (WP_106748325.1, 307 aa)
- InfC, Translation initiation factor IF-3 (COG0290): C6569_RS19215 (WP_215905838.1, 179 aa)
- InfA, Translation initiation factor IF-1 (COG0361): C6569_RS20960 (WP_106750684.1, 94 aa)
- FusA, Translation elongation factor EF-G, a GTPase (COG0480): C6569_RS06115 (WP_106748007.1, 691 aa), C6569_RS06990 (WP_106748167.1, 681 aa)
- InfB, Translation initiation factor IF-2, a GTPase (COG0532): C6569_RS20655 (WP_106750628.1, 1047 aa)
- PrfB, Protein chain release factor PrfB (COG1186): C6569_RS04605 (WP_106747731.1, 376 aa), C6569_RS21580 (WP_106750799.1, 142 aa)
- PrfC, Peptide chain release factor RF-3 (COG4108): C6569_RS12125 (WP_106749093.1, 532 aa)
Not found in this genome: SUI1 (COG0023), SUI2 (COG1093), GCD2 (COG1184), eRF1 (COG1503), GCD7 (COG1601), TIF6 (COG1976), EFB1 (COG2092), SelB (COG3276), TEF1 (COG5256), GCD11 (COG5257)
